Ifna6
Organism: Mus musculus (translated from human by orthology)
Evidence: text mining, prediction, high-throughput screens or automatic expansion of pathway diagrams; not curated as such by hand
Identifier: Q810G5

Text-mined or predicted regulation:
Irf9 induces transcription of Ifna6 [ExTRI; PMID 15145216, 20403236, 22252317, 22626811, 8864350, 9186002]
Spi1 (Transcription factor PU.1) induces transcription of Ifna6 [ExTRI; PMID 11244574, 17108032, 20585034]
Stat5a (Signal transducer and activator of transcription 5A) induces transcription of Ifna6 [ExTRI; PMID 7796811, 8683106, 9831114]
Dlx4 (Homeobox protein DLX-4) induces transcription of Ifna6 [ExTRI; PMID 17114181, 8660964]
Irf4 (Interferon regulatory factor 4) represses transcription of Ifna6 [ExTRI, GEREDB; PMID 11533227, 14581002]
Prdm1 (PR domain zinc finger protein 1) induces transcription of Ifna6 [ExTRI; PMID 1851123, 19828629]
Ssrp1 (FACT complex subunit SSRP1) induces transcription of Ifna6 [ExTRI; PMID 14978477, 1542667]
Tp53 (Cellular tumor antigen p53) induces transcription of Ifna6 [ExTRI; PMID 19416861, 22509910]
Atf2 (Cyclic AMP-dependent transcription factor ATF-2) induces transcription of Ifna6 [ExTRI; PMID 16641293]
Bcl6 (B-cell lymphoma 6 protein homolog) induces transcription of Ifna6 [ExTRI; PMID 24489092]
Cebpb (CCAAT/enhancer-binding protein beta) induces transcription of Ifna6 [ExTRI; PMID 15878863]
Ets2 (Protein C-ets-2) induces transcription of Ifna6 [ExTRI; PMID 15971268]
Junb (Transcription factor JunB) induces transcription of Ifna6 [ExTRI; PMID 21841823]
Mta2 (Metastasis-associated protein MTA2) induces transcription of Ifna6 [ExTRI; PMID 18353770]
Nfatc2 (Nuclear factor of activated T-cells, cytoplasmic 2) induces transcription of Ifna6 [ExTRI; PMID 10894164]
Preb (Guanine nucleotide-exchange factor SEC12) induces transcription of Ifna6 [ExTRI; PMID 2495183]
Rel induces transcription of Ifna6 [ExTRI; PMID 1542667]
Smad7 (SMAD family member 7) induces transcription of Ifna6 [ExTRI; PMID 16308570]
Sp1 induces transcription of Ifna6 [ExTRI; PMID 16387799]
Spib (Transcription factor Spi-B) induces transcription of Ifna6 [ExTRI; PMID 23065153]
Stat4 induces transcription of Ifna6 [ExTRI; PMID 10037767]
Tcf12 (Transcription factor 12) induces transcription of Ifna6 [ExTRI; PMID 21498520]
Thap12 (52 kDa repressor of the inhibitor of the protein kinase) induces transcription of Ifna6 [ExTRI; PMID 20061403]
Tp73 (Tumor protein p73) induces transcription of Ifna6 [ExTRI; PMID 21399658]
Usf2 (Upstream stimulatory factor 2) induces transcription of Ifna6 [ExTRI; PMID 17446190]
Znf143 (Zinc finger protein 143) induces transcription of Ifna6 [ExTRI; PMID 7797467]
Transcription factors without a cited paper, each regulates transcription of Ifna6: Ctcf, Foxa1, Sox2, Tfap2c [PAZAR, DoRothEA confidence D]; Ebf1 [ENCODE-proximal]; Hes1, Pcgf2 [ReMap, DoRothEA confidence D]